Mouse-GEM: Transport reactions (part 15 of 21)
Organism: Mus musculus
4013 reactions and 532 genes.

reaction | equation | compartment | EC | gene rule | PMID
transport of Mg2+ (cytosol to extracellular) | Mg2+ [extracellular] → Mg2+ [cytosol] | several | - | Slc41a1 or Slc41a2 | -
transport of Cu2+ (cytosol to extracellular) | Cu2+ [extracellular] → Cu2+ [cytosol] | several | - | Slc31a1 | -
transport of lipoic acid (cytosol to extracellular) | lipoic acid [extracellular] + 2 Na+ [extracellular] → lipoic acid [cytosol] + 2 Na+ [cytosol] | several | - | Slc5a6 | 9516450, 10329687, 15561972
transport of 1,2-diacylglycerol-LD-PE pool (cytosol to endoplasmic reticulum) | 1,2-diacylglycerol-LD-PE pool [endoplasmic reticulum] → 1,2-diacylglycerol-LD-PE pool [cytosol] | several | - | - | -
transport of LacCer pool (cytosol to endoplasmic reticulum) | LacCer pool [endoplasmic reticulum] ⇌ LacCer pool [cytosol] | several | - | - | -
transport of LacCer pool (cytosol to Golgi apparatus) | LacCer pool [cytosol] ⇌ LacCer pool [Golgi apparatus] | several | - | - | -
transport of LacCer pool (cytosol to lysosome) | LacCer pool [cytosol] ⇌ LacCer pool [lysosome] | several | - | - | -
transport of LacCer pool (cytosol to extracellular) | LacCer pool [cytosol] ⇌ LacCer pool [extracellular] | several | - | - | -
Lactosylceramide Endocytosis | LacCer pool [extracellular] → LacCer pool [Golgi apparatus] | several | - | - | -
Lactosylceramide Endocytosis | LacCer pool [extracellular] → LacCer pool [lysosome] | several | - | - | -
transport of GSSG (cytosol to endoplasmic reticulum) | GSSG [endoplasmic reticulum] ⇌ GSSG [cytosol] | several | - | - | -
Oxidized Glutathione Irreversible Active Transport (Rbc) | ATP [cytosol] + GSSG [cytosol] + H2O [cytosol] → ADP [cytosol] + GSSG [extracellular] + H+ [cytosol] + Pi [cytosol] | several | - | - | 21749716
transport of gpi_sig (cytosol to endoplasmic reticulum) | gpi_sig [endoplasmic reticulum] ⇌ gpi_sig [cytosol] | several | - | - | -
transport of gpi_sig (cytosol to extracellular) | gpi_sig [cytosol] ⇌ gpi_sig [extracellular] | several | - | - | -
transport of m3gacpail_prot heparan sulfate (cytosol to endoplasmic reticulum) | m3gacpail_prot heparan sulfate [endoplasmic reticulum] ⇌ m3gacpail_prot heparan sulfate [cytosol] | several | - | - | -
transport of m3gacpail_prot heparan sulfate (cytosol to extracellular) | m3gacpail_prot heparan sulfate [cytosol] ⇌ m3gacpail_prot heparan sulfate [extracellular] | several | - | - | -
transport of mem2emgacpail_prot heparan sulfate (cytosol to endoplasmic reticulum) | mem2emgacpail_prot heparan sulfate [endoplasmic reticulum] ⇌ mem2emgacpail_prot heparan sulfate [cytosol] | several | - | - | -
transport of mem2emgacpail_prot heparan sulfate (cytosol to extracellular) | mem2emgacpail_prot heparan sulfate [cytosol] ⇌ mem2emgacpail_prot heparan sulfate [extracellular] | several | - | - | -
transport of dem2emgacpail_prot heparan sulfate (cytosol to endoplasmic reticulum) | dem2emgacpail_prot heparan sulfate [endoplasmic reticulum] ⇌ dem2emgacpail_prot heparan sulfate [cytosol] | several | - | - | -
transport of dem2emgacpail_prot heparan sulfate (cytosol to extracellular) | dem2emgacpail_prot heparan sulfate [cytosol] ⇌ dem2emgacpail_prot heparan sulfate [extracellular] | several | - | - | -
transport of dgpi_prot heparan sulfate (cytosol to endoplasmic reticulum) | dgpi_prot heparan sulfate [endoplasmic reticulum] ⇌ dgpi_prot heparan sulfate [cytosol] | several | - | - | -
transport of dgpi_prot heparan sulfate (cytosol to extracellular) | dgpi_prot heparan sulfate [cytosol] ⇌ dgpi_prot heparan sulfate [extracellular] | several | - | - | -
transport of ethanolamine-phosphate (cytosol to endoplasmic reticulum) | ethanolamine-phosphate [endoplasmic reticulum] ⇌ ethanolamine-phosphate [cytosol] | several | - | - | -
Transport of Ethanolamine Phosphate | ethanolamine-phosphate [extracellular] ⇌ ethanolamine-phosphate [cytosol] | several | - | - | -
transport of L-iduronic acid (cytosol to extracellular) | L-iduronic acid [cytosol] → L-iduronic acid [extracellular] | several | - | - | -
transport of 4-aminobutanal (cytosol to extracellular) | 4-aminobutanal [cytosol] ⇌ 4-aminobutanal [extracellular] | several | - | - | -
transport of alloxan (cytosol to extracellular) | alloxan [cytosol] ⇌ alloxan [extracellular] | several | - | - | -
transport of sphingosine (cytosol to extracellular) | sphingosine [cytosol] ⇌ sphingosine [extracellular] | several | - | - | -
transport of ADP-ribose-2-phosphate (cytosol to extracellular) | ADP-ribose-2-phosphate [cytosol] ⇌ ADP-ribose-2-phosphate [extracellular] | several | - | - | -
transport of G00040 (cytosol to extracellular) | G00040 [cytosol] ⇌ G00040 [extracellular] | several | - | - | -
transport of G00079 (cytosol to extracellular) | G00079 [cytosol] ⇌ G00079 [extracellular] | several | - | - | -
transport of G00082 (cytosol to extracellular) | G00082 [cytosol] ⇌ G00082 [extracellular] | several | - | - | -
transport of G00083 (cytosol to extracellular) | G00083 [cytosol] ⇌ G00083 [extracellular] | several | - | - | -
transport of V3(NeuAc)2-Gb5Cer (cytosol to extracellular) | V3(NeuAc)2-Gb5Cer [cytosol] ⇌ V3(NeuAc)2-Gb5Cer [extracellular] | several | - | - | -
transport of G00086 (cytosol to extracellular) | G00086 [cytosol] ⇌ G00086 [extracellular] | several | - | - | -
transport of homovanillate (cytosol to extracellular) | homovanillate [cytosol] → homovanillate [extracellular] | several | - | - | -
transport of 4-hydroxyretinoic acid (cytosol to extracellular) | 4-hydroxy-all-trans-retinoate [cytosol] ⇌ 4-hydroxy-all-trans-retinoate [extracellular] | several | - | - | -
transport of 3-deoxy-D-glycero-D-galacto-2... (cytosol to extracellular) | 3-deoxy-D-glycero-D-galacto-2-nonulosonic acid [cytosol] ⇌ 3-deoxy-D-glycero-D-galacto-2-nonulosonic acid [extracellular] | several | - | - | -
transport of eumelanin (cytosol to extracellular) | eumelanin [cytosol] ⇌ eumelanin [extracellular] | several | - | - | -
transport of 1,2-diacylglycerol-LD-TAG pool (cytosol to Golgi apparatus) | 1,2-diacylglycerol-LD-TAG pool [Golgi apparatus] → 1,2-diacylglycerol-LD-TAG pool [cytosol] | several | - | - | -
transport of AMP (cytosol to Golgi apparatus) | AMP [Golgi apparatus] ⇌ AMP [cytosol] | several | - | - | -
transport of phosphatidate-LD-PC pool (cytosol to Golgi apparatus) | phosphatidate-LD-PC pool [Golgi apparatus] → phosphatidate-LD-PC pool [cytosol] | several | - | - | -
phosphatidate-LD-PC pool transport(Cytosol to Mitochondria) | phosphatidate-LD-PC pool [cytosol] ⇌ phosphatidate-LD-PC pool [mitochondria] | several | - | - | -
transport of n5m2masn (cytosol to Golgi apparatus) | n5m2masn [Golgi apparatus] ⇌ n5m2masn [cytosol] | several | - | - | -
transport of n5m2masn (cytosol to extracellular) | n5m2masn [cytosol] ⇌ n5m2masn [extracellular] | several | - | - | -
transport of glcnac-alpha-1,4-core 2 (cytosol to Golgi apparatus) | glcnac-alpha-1,4-core 2 [Golgi apparatus] ⇌ glcnac-alpha-1,4-core 2 [cytosol] | several | - | - | -
transport of glcnac-alpha-1,4-core 2 (cytosol to extracellular) | glcnac-alpha-1,4-core 2 [cytosol] ⇌ glcnac-alpha-1,4-core 2 [extracellular] | several | - | - | -
transport of core 5 (cytosol to Golgi apparatus) | core 5 [Golgi apparatus] ⇌ core 5 [cytosol] | several | - | - | -
transport of core 5 (cytosol to extracellular) | core 5 [cytosol] ⇌ core 5 [extracellular] | several | - | - | -
transport of core 7 (cytosol to Golgi apparatus) | core 7 [Golgi apparatus] ⇌ core 7 [cytosol] | several | - | - | -
transport of core 7 (cytosol to extracellular) | core 7 [cytosol] ⇌ core 7 [extracellular] | several | - | - | -
transport of core 8 (cytosol to Golgi apparatus) | core 8 [Golgi apparatus] ⇌ core 8 [cytosol] | several | - | - | -
transport of core 8 (cytosol to extracellular) | core 8 [cytosol] ⇌ core 8 [extracellular] | several | - | - | -
transport of fatty acid pool (cytosol to lysosome) | fatty acid pool [lysosome] → fatty acid pool [cytosol] | several | - | - | -
transport of fatty acid pool (cytosol to extracellular) | fatty acid pool [cytosol] → fatty acid pool [extracellular] | several | - | - | -
fatty acid pool transport (Cytosol to Peroxisome) | fatty acid pool [cytosol] ⇌ fatty acid pool [peroxisome] | several | - | - | -
transport of tetrahydrobiopterin (cytosol to nucleus) | tetrahydrobiopterin [nucleus] ⇌ tetrahydrobiopterin [cytosol] | several | - | - | -
Transport of 5,6,7,8-Tetrahydrobiopterin | tetrahydrobiopterin [cytosol] ⇌ tetrahydrobiopterin [extracellular] | several | - | - | 24870542
transport of glycolate (cytosol to mitochondria) | glycolate [mitochondria] ⇌ glycolate [cytosol] | several | - | - | -
transport of glycolate (cytosol to peroxisome) | glycolate [cytosol] → glycolate [peroxisome] | several | - | Pxmp2 | 19352492
Diffusion of Glycolate | glycolate [cytosol] ⇌ glycolate [extracellular] | several | - | - | -
transport of indoleacetate (cytosol to mitochondria) | indoleacetate [mitochondria] ⇌ indoleacetate [cytosol] | several | - | - | -
Transport of Indole-3-Acetate | indoleacetate [cytosol] ⇌ indoleacetate [extracellular] | several | - | - | -
transport of L-1-pyrroline-3-hydroxy-5-carboxylate (cytosol to mitochondria) | L-1-pyrroline-3-hydroxy-5-carboxylate [mitochondria] ⇌ L-1-pyrroline-3-hydroxy-5-carboxylate [cytosol] | several | - | - | -
transport of OAA (cytosol to peroxisome) | OAA [peroxisome] ⇌ OAA [cytosol] | several | - | Pxmp2 | 19352492
Transport of Oxaloacetate, Proton Symport | H+ [cytosol] + OAA [cytosol] ⇌ H+ [extracellular] + OAA [extracellular] | several | - | - | 10722937
transport of deoxycholoyl-CoA (cytosol to endoplasmic reticulum) | deoxycholoyl-CoA [endoplasmic reticulum] ⇌ deoxycholoyl-CoA [cytosol] | several | - | - | -
transport of deoxycholoyl-CoA (cytosol to peroxisome) | deoxycholoyl-CoA [cytosol] ⇌ deoxycholoyl-CoA [peroxisome] | several | - | - | -
transport of dolichol (cytosol to extracellular) | dolichol [cytosol] → dolichol [extracellular] | several | - | - | -
Transport of 3-Hydroxyanthranilate | 3-hydroxyanthranilate [extracellular] ⇌ 3-hydroxyanthranilate [cytosol] | several | - | - | -
transport of phosphatidate-LD-PC pool (cytosol to endoplasmic reticulum) | phosphatidate-LD-PC pool [endoplasmic reticulum] → phosphatidate-LD-PC pool [cytosol] | several | - | - | -
exchange of NADP+ and NADPH (cytosol to nucleus) | NADP+ [cytosol] + NADPH [nucleus] ⇌ NADP+ [nucleus] + NADPH [cytosol] | several | - | - | -
transport of glycogen (cytosol to extracellular) | glycogen [cytosol] ⇌ glycogen [extracellular] | several | - | - | -
transport of glycophosphatidylinositol... (cytosol to endoplasmic reticulum) | glycophosphatidylinositol-(GPI)-anchored-protein-precursor [endoplasmic reticulum] ⇌ glycophosphatidylinositol-(GPI)-anchored-protein-precursor [cytosol] | several | - | - | -
transport of glycophosphatidylinositol... (cytosol to extracellular) | glycophosphatidylinositol-(GPI)-anchored-protein-precursor [cytosol] ⇌ glycophosphatidylinositol-(GPI)-anchored-protein-precursor [extracellular] | several | - | - | -
transport of (10Z)-heptadecenoic acid (cytosol to lysosome) | (10Z)-heptadecenoic acid [lysosome] → (10Z)-heptadecenoic acid [cytosol] | several | - | - | -
transport of (11Z,14Z)-eicosadienoic acid (cytosol to lysosome) | (11Z,14Z)-eicosadienoic acid [lysosome] → (11Z,14Z)-eicosadienoic acid [cytosol] | several | - | - | -
transport of (11Z,14Z,17Z)-eicosatrienoic acid (cytosol to lysosome) | (11Z,14Z,17Z)-eicosatrienoic acid [lysosome] → (11Z,14Z,17Z)-eicosatrienoic acid [cytosol] | several | - | - | -
transport of (13Z)-eicosenoic acid (cytosol to lysosome) | (13Z)-eicosenoic acid [lysosome] → (13Z)-eicosenoic acid [cytosol] | several | - | - | -
transport of (13Z)-octadecenoic acid (cytosol to lysosome) | (13Z)-octadecenoic acid [lysosome] → (13Z)-octadecenoic acid [cytosol] | several | - | - | -
transport of (13Z,16Z)-docosadienoic acid (cytosol to lysosome) | (13Z,16Z)-docosadienoic acid [lysosome] → (13Z,16Z)-docosadienoic acid [cytosol] | several | - | - | -
transport of (4Z,7Z,10Z,13Z,16Z)-DPA (cytosol to lysosome) | (4Z,7Z,10Z,13Z,16Z)-DPA [lysosome] → (4Z,7Z,10Z,13Z,16Z)-DPA [cytosol] | several | - | - | -
transport of (6Z,9Z)-octadecadienoic acid (cytosol to lysosome) | (6Z,9Z)-octadecadienoic acid [lysosome] → (6Z,9Z)-octadecadienoic acid [cytosol] | several | - | - | -
transport of (6Z,9Z,12Z,15Z,18Z)-TPA (cytosol to lysosome) | (6Z,9Z,12Z,15Z,18Z)-TPA [lysosome] → (6Z,9Z,12Z,15Z,18Z)-TPA [cytosol] | several | - | - | -
transport of (6Z,9Z,12Z,15Z,18Z,21Z)-THA (cytosol to lysosome) | (6Z,9Z,12Z,15Z,18Z,21Z)-THA [lysosome] → (6Z,9Z,12Z,15Z,18Z,21Z)-THA [cytosol] | several | - | - | -
transport of (7Z)-octadecenoic acid (cytosol to lysosome) | (7Z)-octadecenoic acid [lysosome] → (7Z)-octadecenoic acid [cytosol] | several | - | - | -
transport of (7Z)-tetradecenoic acid (cytosol to lysosome) | (7Z)-tetradecenoic acid [lysosome] → (7Z)-tetradecenoic acid [cytosol] | several | - | - | -
transport of (9E)-tetradecenoic acid (cytosol to lysosome) | (9E)-tetradecenoic acid [lysosome] → (9E)-tetradecenoic acid [cytosol] | several | - | - | -
transport of (9Z,12Z,15Z,18Z)-TTA (cytosol to lysosome) | (9Z,12Z,15Z,18Z)-TTA [lysosome] → (9Z,12Z,15Z,18Z)-TTA [cytosol] | several | - | - | -
transport of (9Z,12Z,15Z,18Z,21Z)-TPA (cytosol to lysosome) | (9Z,12Z,15Z,18Z,21Z)-TPA [lysosome] → (9Z,12Z,15Z,18Z,21Z)-TPA [cytosol] | several | - | - | -
transport of 10,13,16,19-docosatetraenoic acid (cytosol to lysosome) | 10,13,16,19-docosatetraenoic acid [lysosome] → 10,13,16,19-docosatetraenoic acid [cytosol] | several | - | - | -
transport of 10,13,16-docosatriynoic acid (cytosol to lysosome) | (10Z,13Z,16Z)-docosatrienoic acid [lysosome] → (10Z,13Z,16Z)-docosatrienoic acid [cytosol] | several | - | - | -
transport of 12,15,18,21-tetracosatetraenoic acid (cytosol to lysosome) | 12,15,18,21-tetracosatetraenoic acid [lysosome] → 12,15,18,21-tetracosatetraenoic acid [cytosol] | several | - | - | -
transport of 13,16,19-docosatrienoic acid (cytosol to lysosome) | 13,16,19-docosatrienoic acid [lysosome] → 13,16,19-docosatrienoic acid [cytosol] | several | - | - | -
transport of 7-palmitoleic acid (cytosol to lysosome) | 7-palmitoleic acid [lysosome] → 7-palmitoleic acid [cytosol] | several | - | - | -
transport of 8,11-eicosadienoic acid (cytosol to lysosome) | 8,11-eicosadienoic acid [lysosome] → 8,11-eicosadienoic acid [cytosol] | several | - | - | -
transport of 9-eicosenoic acid (cytosol to lysosome) | 9-eicosenoic acid [lysosome] → 9-eicosenoic acid [cytosol] | several | - | - | -
transport of 9-heptadecylenic acid (cytosol to lysosome) | 9-heptadecylenic acid [lysosome] → 9-heptadecylenic acid [cytosol] | several | - | - | -
transport of adrenic acid (cytosol to lysosome) | adrenic acid [lysosome] → adrenic acid [cytosol] | several | - | - | -
transport of arachidonate (cytosol to lysosome) | arachidonate [lysosome] → arachidonate [cytosol] | several | - | - | -
transport of behenic acid (cytosol to lysosome) | behenic acid [lysosome] → behenic acid [cytosol] | several | - | - | -
transport of behenic acid (cytosol to extracellular) | ATP [cytosol] + behenic acid [cytosol] + H2O [cytosol] → ADP [cytosol] + behenic acid [extracellular] + H+ [cytosol] + Pi [cytosol] | several | - | - | -
transport of behenic acid (cytosol to extracellular) | behenic acid [extracellular] → behenic acid [cytosol] | several | - | Slc27a6 or Fabp3 or Slc27a1 or Cd36 or Slc27a3 or Fabp2 or Fabp1 or Fabp7 or Fabp5 or Slc27a4 or Fabp6 or Fabp4 or Fabp12 or Fabp9 | -
transport of cerotic acid (cytosol to lysosome) | cerotic acid [lysosome] → cerotic acid [cytosol] | several | - | - | -
transport of cerotic acid (cytosol to extracellular) | ATP [cytosol] + cerotic acid [cytosol] + H2O [cytosol] → ADP [cytosol] + cerotic acid [extracellular] + H+ [cytosol] + Pi [cytosol] | several | - | Abca1 | -
transport of cerotic acid (cytosol to extracellular) | cerotic acid [extracellular] → cerotic acid [cytosol] | several | - | Slc27a6 or Fabp3 or Slc27a1 or Cd36 or Slc27a3 or Fabp2 or Fabp1 or Fabp7 or Fabp5 or Slc27a4 or Fabp6 or Fabp4 or Fabp12 or Fabp9 | -
transport of cis-cetoleic acid (cytosol to lysosome) | cis-cetoleic acid [lysosome] → cis-cetoleic acid [cytosol] | several | - | - | -
transport of cis-cetoleic acid (cytosol to extracellular) | ATP [cytosol] + cis-cetoleic acid [cytosol] + H2O [cytosol] → ADP [cytosol] + cis-cetoleic acid [extracellular] + H+ [cytosol] + Pi [cytosol] | several | - | Abca1 | -
transport of cis-cetoleic acid (cytosol to extracellular) | cis-cetoleic acid [extracellular] → cis-cetoleic acid [cytosol] | several | - | Slc27a6 or Fabp3 or Slc27a1 or Cd36 or Slc27a3 or Fabp2 or Fabp1 or Fabp7 or Fabp5 or Slc27a4 or Fabp6 or Fabp4 or Fabp12 or Fabp9 | -
transport of cis-erucic acid (cytosol to lysosome) | cis-erucic acid [lysosome] → cis-erucic acid [cytosol] | several | - | - | -
transport of cis-erucic acid (cytosol to extracellular) | ATP [cytosol] + cis-erucic acid [cytosol] + H2O [cytosol] → ADP [cytosol] + cis-erucic acid [extracellular] + H+ [cytosol] + Pi [cytosol] | several | - | - | -
transport of cis-erucic acid (cytosol to extracellular) | cis-erucic acid [extracellular] → cis-erucic acid [cytosol] | several | - | Slc27a6 or Fabp3 or Slc27a1 or Cd36 or Slc27a3 or Fabp2 or Fabp1 or Fabp7 or Fabp5 or Slc27a4 or Fabp6 or Fabp4 or Fabp12 or Fabp9 | -
transport of cis-gondoic acid (cytosol to lysosome) | cis-gondoic acid [lysosome] → cis-gondoic acid [cytosol] | several | - | - | -
transport of cis-gondoic acid (cytosol to extracellular) | ATP [cytosol] + cis-gondoic acid [cytosol] + H2O [cytosol] → ADP [cytosol] + cis-gondoic acid [extracellular] + H+ [cytosol] + Pi [cytosol] | several | - | - | -
transport of cis-gondoic acid (cytosol to extracellular) | cis-gondoic acid [extracellular] → cis-gondoic acid [cytosol] | several | - | Slc27a6 or Fabp3 or Slc27a1 or Cd36 or Slc27a3 or Fabp2 or Fabp1 or Fabp7 or Fabp5 or Slc27a4 or Fabp6 or Fabp4 or Fabp12 or Fabp9 | -
Transport of 11-Cis-Eicosenoate, Active | ATP [cytosol] + cis-gondoic acid [extracellular] + H2O [cytosol] → ADP [cytosol] + cis-gondoic acid [cytosol] + H+ [cytosol] + Pi [cytosol] | several | - | Slc27a5 or Slc27a6 or Slc27a1 or Slc27a2 or Slc27a3 or Slc27a4 | 16868315, 17901542, 16357361, 17495600
transport of cis-vaccenic acid (cytosol to lysosome) | cis-vaccenic acid [lysosome] → cis-vaccenic acid [cytosol] | several | - | - | -
transport of cis-vaccenic acid (cytosol to extracellular) | ATP [cytosol] + cis-vaccenic acid [cytosol] + H2O [cytosol] → ADP [cytosol] + cis-vaccenic acid [extracellular] + H+ [cytosol] + Pi [cytosol] | several | - | Abca1 | -
transport of cis-vaccenic acid (cytosol to extracellular) | cis-vaccenic acid [extracellular] → cis-vaccenic acid [cytosol] | several | - | Slc27a6 or Fabp3 or Slc27a1 or Cd36 or Slc27a3 or Fabp2 or Fabp1 or Fabp7 or Fabp5 or Slc27a4 or Fabp6 or Fabp4 or Fabp12 or Fabp9 | -
transport of DHA (cytosol to lysosome) | DHA [lysosome] → DHA [cytosol] | several | - | - | -
transport of DHA (cytosol to extracellular) | ATP [cytosol] + DHA [cytosol] + H2O [cytosol] → ADP [cytosol] + DHA [extracellular] + H+ [cytosol] + Pi [cytosol] | several | - | Abca1 | -
transport of DHA (cytosol to extracellular) | DHA [extracellular] → DHA [cytosol] | several | - | Slc27a6 or Fabp3 or Slc27a1 or Cd36 or Slc27a3 or Fabp2 or Fabp1 or Fabp7 or Fabp5 or Slc27a4 or Fabp6 or Fabp4 or Fabp12 or Fabp9 | -
transport of DHA (cytosol to extracellular) | DHA [extracellular] + Na+ [extracellular] → DHA [cytosol] + Na+ [cytosol] | several | 6.2.1.- | Slc27a6 or Slc27a1 or Slc27a3 or Slc27a4 | -
transport of dihomo-gamma-linolenate (cytosol to lysosome) | dihomo-gamma-linolenate [lysosome] → dihomo-gamma-linolenate [cytosol] | several | - | - | -
transport of DPA (cytosol to lysosome) | DPA [lysosome] → DPA [cytosol] | several | - | - | -
transport of DPA (cytosol to extracellular) | ATP [cytosol] + DPA [cytosol] + H2O [cytosol] → ADP [cytosol] + DPA [extracellular] + H+ [cytosol] + Pi [cytosol] | several | - | Abca1 | -
transport of DPA (cytosol to extracellular) | DPA [extracellular] → DPA [cytosol] | several | - | Slc27a6 or Fabp3 or Slc27a1 or Cd36 or Slc27a3 or Fabp2 or Fabp1 or Fabp7 or Fabp5 or Slc27a4 or Fabp6 or Fabp4 or Fabp12 or Fabp9 | -
transport of eicosanoate (cytosol to lysosome) | eicosanoate [lysosome] → eicosanoate [cytosol] | several | - | - | -
transport of eicosanoate (cytosol to extracellular) | ATP [cytosol] + eicosanoate [cytosol] + H2O [cytosol] → ADP [cytosol] + eicosanoate [extracellular] + H+ [cytosol] + Pi [cytosol] | several | - | - | -
transport of eicosanoate (cytosol to extracellular) | eicosanoate [extracellular] → eicosanoate [cytosol] | several | - | Slc27a6 or Fabp3 or Slc27a1 or Cd36 or Slc27a3 or Fabp2 or Fabp1 or Fabp7 or Fabp5 or Slc27a4 or Fabp6 or Fabp4 or Fabp12 or Fabp9 | -
Uptake of Arachidate | ATP [cytosol] + CoA [cytosol] + eicosanoate [extracellular] → AMP [cytosol] + eicosanoyl-CoA [cytosol] + PPi [cytosol] | several | - | - | 10518211, 20086080, 12856180, 26635907
Fatty Acid Intracellular Transport | eicosanoyl-CoA [cytosol] ⇌ eicosanoyl-CoA [peroxisome] | several | - | - | -
transport of eicosanoate (cytosol to extracellular) | eicosanoate [extracellular] + Na+ [extracellular] → eicosanoate [cytosol] + Na+ [cytosol] | several | 6.2.1.- | Slc27a6 or Slc27a1 or Slc27a3 or Slc27a4 | -
transport of elaidate (cytosol to lysosome) | elaidate [lysosome] → elaidate [cytosol] | several | - | - | -
transport of elaidate (cytosol to extracellular) | ATP [cytosol] + elaidate [cytosol] + H2O [cytosol] → ADP [cytosol] + elaidate [extracellular] + H+ [cytosol] + Pi [cytosol] | several | - | - | 16858612
transport of elaidate (cytosol to extracellular) | elaidate [extracellular] → elaidate [cytosol] | several | - | Slc27a6 or Fabp3 or Slc27a1 or Cd36 or Slc27a3 or Fabp2 or Fabp1 or Fabp7 or Fabp5 or Slc27a4 or Fabp6 or Fabp4 or Fabp12 or Fabp9 | 12856180, 12883891, 11023036, 1554704, 18021224, 4553030, 793184, 8725559, 8781017, 12739169
transport of EPA (cytosol to lysosome) | EPA [lysosome] → EPA [cytosol] | several | - | - | -
transport of EPA (cytosol to extracellular) | ATP [cytosol] + EPA [cytosol] + H2O [cytosol] → ADP [cytosol] + EPA [extracellular] + H+ [cytosol] + Pi [cytosol] | several | - | Abca1 | -
transport of EPA (cytosol to extracellular) | EPA [extracellular] → EPA [cytosol] | several | - | Slc27a6 or Fabp3 or Slc27a1 or Cd36 or Slc27a3 or Fabp2 or Fabp1 or Fabp7 or Fabp5 or Slc27a4 or Fabp6 or Fabp4 or Fabp12 or Fabp9 | -
transport of EPA (cytosol to nucleus) | EPA [cytosol] ⇌ EPA [nucleus] | several | - | - | -
transport of EPA (cytosol to endoplasmic reticulum) | EPA [cytosol] ⇌ EPA [endoplasmic reticulum] | several | - | - | -
transport of EPA (cytosol to peroxisome) | EPA [cytosol] ⇌ EPA [peroxisome] | several | - | - | -
prostaglandin-endoperoxide synthase (EPA) | EPA + H+ + NADPH + O2 → (18R)-HEPE + H2O + NADP+ | cytosol | 1.14.99.1 | Ptgs2 or Ptgs1 | -
Transport (ATP-Dependent) into Extracellular Space | (18R)-HEPE [cytosol] + ATP [cytosol] + H2O [cytosol] → (18R)-HEPE [extracellular] + ADP [cytosol] + H+ [cytosol] + Pi [cytosol] | several | 7.6.2.2 | Abcc1 or Abcc4 | 18353444, 23945567
transport of gamma-linolenate (cytosol to lysosome) | gamma-linolenate [lysosome] → gamma-linolenate [cytosol] | several | - | - | -
transport of heneicosanoic acid (cytosol to lysosome) | heneicosanoic acid [lysosome] → heneicosanoic acid [cytosol] | several | - | - | -
transport of heneicosanoic acid (cytosol to extracellular) | ATP [cytosol] + H2O [cytosol] + heneicosanoic acid [cytosol] → ADP [cytosol] + H+ [cytosol] + heneicosanoic acid [extracellular] + Pi [cytosol] | several | - | - | -
transport of heneicosanoic acid (cytosol to extracellular) | heneicosanoic acid [extracellular] → heneicosanoic acid [cytosol] | several | - | Slc27a6 or Fabp3 or Slc27a1 or Cd36 or Slc27a3 or Fabp2 or Fabp1 or Fabp7 or Fabp5 or Slc27a4 or Fabp6 or Fabp4 or Fabp12 or Fabp9 | -
transport of lauric acid (cytosol to lysosome) | lauric acid [lysosome] → lauric acid [cytosol] | several | - | - | -
transport of lauric acid (cytosol to extracellular) | ATP [cytosol] + H2O [cytosol] + lauric acid [cytosol] → ADP [cytosol] + H+ [cytosol] + lauric acid [extracellular] + Pi [cytosol] | several | - | Nae1 or Ap1g1 or Ca5a | 16858612
transport of lauric acid (cytosol to extracellular) | lauric acid [extracellular] → lauric acid [cytosol] | several | - | Slc27a6 or Fabp3 or Slc27a1 or Cd36 or Slc27a3 or Fabp2 or Fabp1 or Fabp7 or Fabp5 or Slc27a4 or Fabp6 or Fabp4 or Fabp12 or Fabp9 | 12856180, 12883891, 11023036, 1554704, 18021224, 4553030, 793184, 8725559, 8781017, 12739169
transport of lignocerate (cytosol to lysosome) | lignocerate [lysosome] → lignocerate [cytosol] | several | - | - | -
transport of lignocerate (cytosol to extracellular) | ATP [cytosol] + H2O [cytosol] + lignocerate [cytosol] → ADP [cytosol] + H+ [cytosol] + lignocerate [extracellular] + Pi [cytosol] | several | - | - | 16858612
transport of lignocerate (cytosol to extracellular) | lignocerate [extracellular] → lignocerate [cytosol] | several | - | Slc27a6 or Fabp3 or Slc27a1 or Cd36 or Slc27a3 or Fabp2 or Fabp1 or Fabp7 or Fabp5 or Slc27a4 or Fabp6 or Fabp4 or Fabp12 or Fabp9 | 12856180, 12883891, 11023036, 1554704, 18021224, 4553030, 793184, 8725559, 8781017, 12739169
transport of lignocerate (cytosol to extracellular) | lignocerate [extracellular] + Na+ [extracellular] → lignocerate [cytosol] + Na+ [cytosol] | several | 6.2.1.- | Slc27a6 or Slc27a3 or Slc27a4 | -
Lignocerate Transport by FATP | ATP [cytosol] + CoA [cytosol] + lignocerate [extracellular] → AMP [cytosol] + PPi [cytosol] + tetracosanoyl-CoA [cytosol] | several | - | Slc27a1 or Slc27a2 | -
transport of tetracosanoyl-CoA (cytosol to peroxisome) | tetracosanoyl-CoA [cytosol] ⇌ tetracosanoyl-CoA [peroxisome] | several | - | Abcd1 | -
transport of lignocericyl-CoA from cytosol to peroxisome | ATP [cytosol] + H2O [cytosol] + tetracosanoyl-CoA [cytosol] → ADP [cytosol] + H+ [cytosol] + Pi [cytosol] + tetracosanoyl-CoA [peroxisome] | several | - | Abcd1 and Abcd2 | 17039367, 11248239, 18854420
transport of linoleate (cytosol to lysosome) | linoleate [lysosome] → linoleate [cytosol] | several | - | - | -
transport of linoleate (cytosol to extracellular) | ATP [cytosol] + H2O [cytosol] + linoleate [cytosol] → ADP [cytosol] + H+ [cytosol] + linoleate [extracellular] + Pi [cytosol] | several | - | - | 16858612
transport of linoleate (cytosol to extracellular) | linoleate [extracellular] → linoleate [cytosol] | several | - | Slc27a6 or Fabp3 or Slc27a1 or Cd36 or Slc27a3 or Fabp2 or Fabp1 or Fabp7 or Fabp5 or Slc27a4 or Fabp6 or Fabp4 or Fabp12 or Fabp9 | 12883891, 12856180, 11023036, 1554704, 18021224, 4553030, 793184, 8725559, 8781017, 12739169
Uptake of Linoleic Acid | ATP [cytosol] + CoA [cytosol] + linoleate [extracellular] → AMP [cytosol] + linoleoyl-CoA [cytosol] + PPi [cytosol] | several | - | Slc27a4 | 10518211, 20086080, 12856180, 26635907
Transport Reaction | linoleoyl-CoA [cytosol] ⇌ linoleoyl-CoA [endoplasmic reticulum] | several | 2.3.1.15 | - | 17466261
transport of linoleoyl-CoA (cytosol to peroxisome) | ATP [cytosol] + H2O [cytosol] + linoleoyl-CoA [cytosol] → ADP [cytosol] + H+ [cytosol] + linoleoyl-CoA [peroxisome] + Pi [cytosol] | several | - | Idh3g or Pdzd4 or Abcd1 or Pnck or Srpk3 or Bcap31 | 18619829
transport of linolenate (cytosol to lysosome) | linolenate [lysosome] → linolenate [cytosol] | several | - | - | -
transport of margaric acid (cytosol to lysosome) | margaric acid [lysosome] → margaric acid [cytosol] | several | - | - | -
transport of margaric acid (cytosol to extracellular) | ATP [cytosol] + H2O [cytosol] + margaric acid [cytosol] → ADP [cytosol] + H+ [cytosol] + margaric acid [extracellular] + Pi [cytosol] | several | - | - | -
transport of margaric acid (cytosol to extracellular) | margaric acid [extracellular] → margaric acid [cytosol] | several | - | Slc27a6 or Fabp3 or Slc27a1 or Cd36 or Slc27a3 or Fabp2 or Fabp1 or Fabp7 or Fabp5 or Slc27a4 or Fabp6 or Fabp4 or Fabp12 or Fabp9 | -
transport of mead acid (cytosol to lysosome) | mead acid [lysosome] → mead acid [cytosol] | several | - | - | -
transport of mead acid (cytosol to extracellular) | ATP [cytosol] + H2O [cytosol] + mead acid [cytosol] → ADP [cytosol] + H+ [cytosol] + mead acid [extracellular] + Pi [cytosol] | several | - | - | -
transport of mead acid (cytosol to extracellular) | mead acid [extracellular] → mead acid [cytosol] | several | - | Slc27a6 or Fabp3 or Slc27a1 or Cd36 or Slc27a3 or Fabp2 or Fabp1 or Fabp7 or Fabp5 or Slc27a4 or Fabp6 or Fabp4 or Fabp12 or Fabp9 | -
transport of myristic acid (cytosol to lysosome) | myristic acid [lysosome] → myristic acid [cytosol] | several | - | - | -
transport of myristic acid (cytosol to extracellular) | ATP [cytosol] + H2O [cytosol] + myristic acid [cytosol] → ADP [cytosol] + H+ [cytosol] + myristic acid [extracellular] + Pi [cytosol] | several | - | - | 16858612
transport of myristic acid (cytosol to extracellular) | myristic acid [extracellular] → myristic acid [cytosol] | several | - | Slc27a6 or Fabp3 or Slc27a1 or Cd36 or Slc27a3 or Fabp2 or Fabp1 or Fabp7 or Fabp5 or Slc27a4 or Fabp6 or Fabp4 or Fabp12 or Fabp9 | 12856180, 12883891, 11023036, 1554704, 18021224, 4553030, 793184, 8725559, 8781017, 12739169
Uptake of Hexadecanoate | ATP [cytosol] + CoA [cytosol] + myristic acid [extracellular] → AMP [cytosol] + myristoyl-CoA [cytosol] + PPi [cytosol] | several | - | - | 10518211, 20086080, 12856180, 26635907
transport of nervonic acid (cytosol to lysosome) | nervonic acid [lysosome] → nervonic acid [cytosol] | several | - | - | -
transport of nervonic acid (cytosol to extracellular) | ATP [cytosol] + H2O [cytosol] + nervonic acid [cytosol] → ADP [cytosol] + H+ [cytosol] + nervonic acid [extracellular] + Pi [cytosol] | several | - | - | -
transport of nervonic acid (cytosol to extracellular) | nervonic acid [extracellular] → nervonic acid [cytosol] | several | - | Slc27a6 or Fabp3 or Slc27a1 or Cd36 or Slc27a3 or Fabp2 or Fabp1 or Fabp7 or Fabp5 or Slc27a4 or Fabp6 or Fabp4 or Fabp12 or Fabp9 | -
transport of nervonic acid (cytosol to extracellular) | Na+ [extracellular] + nervonic acid [extracellular] → Na+ [cytosol] + nervonic acid [cytosol] | several | 6.2.1.- | Slc27a6 or Slc27a1 or Slc27a3 or Slc27a4 | -
Transport of 15-Tetracosenoate, Diffusion | ATP [cytosol] + H2O [cytosol] + nervonic acid [extracellular] → ADP [cytosol] + H+ [cytosol] + nervonic acid [cytosol] + Pi [cytosol] | several | - | Slc27a5 or Slc27a6 or Slc27a1 or Slc27a2 or Slc27a3 or Slc27a4 | 16868315, 17901542, 16357361, 17495600
transport of nonadecylic acid (cytosol to lysosome) | nonadecylic acid [lysosome] → nonadecylic acid [cytosol] | several | - | - | -
transport of nonadecylic acid (cytosol to extracellular) | ATP [cytosol] + H2O [cytosol] + nonadecylic acid [cytosol] → ADP [cytosol] + H+ [cytosol] + nonadecylic acid [extracellular] + Pi [cytosol] | several | - | Abca1 | -
transport of nonadecylic acid (cytosol to extracellular) | nonadecylic acid [extracellular] → nonadecylic acid [cytosol] | several | - | Slc27a6 or Fabp3 or Slc27a1 or Cd36 or Slc27a3 or Fabp2 or Fabp1 or Fabp7 or Fabp5 or Slc27a4 or Fabp6 or Fabp4 or Fabp12 or Fabp9 | -
transport of oleate (cytosol to lysosome) | oleate [lysosome] → oleate [cytosol] | several | - | - | -
transport of oleate (cytosol to extracellular) | ATP [cytosol] + H2O [cytosol] + oleate [cytosol] → ADP [cytosol] + H+ [cytosol] + oleate [extracellular] + Pi [cytosol] | several | - | Abca1 | 16858612
transport of oleate (cytosol to extracellular) | oleate [extracellular] → oleate [cytosol] | several | - | Slc27a6 or Fabp3 or Slc27a1 or Cd36 or Slc27a3 or Fabp2 or Fabp1 or Fabp7 or Fabp5 or Slc27a4 or Fabp6 or Fabp4 or Fabp12 or Fabp9 | 12883891, 12856180, 11023036, 1554704, 18021224, 4553030, 793184, 8725559, 8781017, 12739169
Uptake of Octadecenoate | ATP [cytosol] + CoA [cytosol] + oleate [extracellular] → AMP [cytosol] + oleoyl-CoA [cytosol] + PPi [cytosol] | several | - | Slc27a4 | 10518211, 20086080, 12856180, 26635907
Fatty Acid Intracellular Transport | oleoyl-CoA [cytosol] ⇌ oleoyl-CoA [peroxisome] | several | - | - | -
Postulated Transport Reaction | oleoyl-CoA [cytosol] ⇌ oleoyl-CoA [mitochondria] | several | 2.3.1.86 | - | -
transport of oleate (cytosol to extracellular) | Na+ [extracellular] + oleate [extracellular] → Na+ [cytosol] + oleate [cytosol] | several | 6.2.1.- | Slc27a6 or Slc27a1 or Slc27a3 or Slc27a4 | -
transport of omega-3-arachidonic acid (cytosol to lysosome) | omega-3-arachidonic acid [lysosome] → omega-3-arachidonic acid [cytosol] | several | - | - | -
transport of omega-3-arachidonic acid (cytosol to extracellular) | ATP [cytosol] + H2O [cytosol] + omega-3-arachidonic acid [cytosol] → ADP [cytosol] + H+ [cytosol] + omega-3-arachidonic acid [extracellular] + Pi [cytosol] | several | - | - | -
transport of omega-3-arachidonic acid (cytosol to extracellular) | omega-3-arachidonic acid [extracellular] → omega-3-arachidonic acid [cytosol] | several | - | Slc27a6 or Fabp3 or Slc27a1 or Cd36 or Slc27a3 or Fabp2 or Fabp1 or Fabp7 or Fabp5 or Slc27a4 or Fabp6 or Fabp4 or Fabp12 or Fabp9 | -
transport of palmitate (cytosol to lysosome) | palmitate [lysosome] → palmitate [cytosol] | several | - | - | -
transport of palmitolate (cytosol to lysosome) | palmitolate [lysosome] → palmitolate [cytosol] | several | - | - | -
transport of pentadecylic acid (cytosol to lysosome) | pentadecylic acid [lysosome] → pentadecylic acid [cytosol] | several | - | - | -
transport of pentadecylic acid (cytosol to extracellular) | ATP [cytosol] + H2O [cytosol] + pentadecylic acid [cytosol] → ADP [cytosol] + H+ [cytosol] + pentadecylic acid [extracellular] + Pi [cytosol] | several | - | - | -
transport of pentadecylic acid (cytosol to extracellular) | pentadecylic acid [extracellular] → pentadecylic acid [cytosol] | several | - | Slc27a6 or Fabp3 or Slc27a1 or Cd36 or Slc27a3 or Fabp2 or Fabp1 or Fabp7 or Fabp5 or Slc27a4 or Fabp6 or Fabp4 or Fabp12 or Fabp9 | -
transport of physeteric acid (cytosol to lysosome) | physeteric acid [lysosome] → physeteric acid [cytosol] | several | - | - | -
transport of physeteric acid (cytosol to extracellular) | ATP [cytosol] + H2O [cytosol] + physeteric acid [cytosol] → ADP [cytosol] + H+ [cytosol] + physeteric acid [extracellular] + Pi [cytosol] | several | - | Abca1 | -
transport of physeteric acid (cytosol to extracellular) | physeteric acid [extracellular] → physeteric acid [cytosol] | several | - | Slc27a6 or Fabp3 or Slc27a1 or Cd36 or Slc27a3 or Fabp2 or Fabp1 or Fabp7 or Fabp5 or Slc27a4 or Fabp6 or Fabp4 or Fabp12 or Fabp9 | -
transport of stearate (cytosol to lysosome) | stearate [lysosome] → stearate [cytosol] | several | - | - | -
transport of stearate (cytosol to extracellular) | ATP [cytosol] + H2O [cytosol] + stearate [cytosol] → ADP [cytosol] + H+ [cytosol] + Pi [cytosol] + stearate [extracellular] | several | - | Abca1 | 16858612
transport of stearate (cytosol to extracellular) | stearate [extracellular] → stearate [cytosol] | several | - | Slc27a6 or Fabp3 or Slc27a1 or Cd36 or Slc27a3 or Fabp2 or Fabp1 or Fabp7 or Fabp5 or Slc27a4 or Fabp6 or Fabp4 or Fabp12 or Fabp9 | 12883891, 12856180, 11023036, 1554704, 18021224, 4553030, 793184, 8725559, 8781017, 12739169
transport of stearate (cytosol to extracellular) | Na+ [extracellular] + stearate [extracellular] → Na+ [cytosol] + stearate [cytosol] | several | 6.2.1.- | Slc27a1 or Slc27a3 or Slc27a4 | -
Uptake of Octadecanoate (N-C18:0) | ATP [cytosol] + CoA [cytosol] + stearate [extracellular] → AMP [cytosol] + PPi [cytosol] + stearoyl-CoA [cytosol] | several | - | - | 10518211, 20086080, 12856180, 26635907
Fatty Acid Intracellular Transport | stearoyl-CoA [cytosol] ⇌ stearoyl-CoA [peroxisome] | several | 2.4.3.7 | - | -
transport of stearoyl-CoA from cytosol to peroxisomes | ATP [cytosol] + H2O [cytosol] + stearoyl-CoA [cytosol] → ADP [cytosol] + H+ [cytosol] + Pi [cytosol] + stearoyl-CoA [peroxisome] | several | - | Abcd1 | 10856709, 9063439, 11257506
transport of stearidonic acid (cytosol to lysosome) | stearidonic acid [lysosome] → stearidonic acid [cytosol] | several | - | Slc27a5 | -
transport of stearidonic acid (cytosol to extracellular) | ATP [cytosol] + H2O [cytosol] + stearidonic acid [cytosol] → ADP [cytosol] + H+ [cytosol] + Pi [cytosol] + stearidonic acid [extracellular] | several | - | - | -
transport of stearidonic acid (cytosol to extracellular) | stearidonic acid [extracellular] → stearidonic acid [cytosol] | several | - | Slc27a6 or Fabp3 or Slc27a1 or Cd36 or Slc27a3 or Fabp2 or Fabp1 or Fabp7 or Fabp5 or Slc27a4 or Fabp6 or Fabp4 or Fabp12 or Fabp9 | -
transport of tricosanoic acid (cytosol to lysosome) | tricosanoic acid [lysosome] → tricosanoic acid [cytosol] | several | - | - | -
transport of tricosanoic acid (cytosol to extracellular) | ATP [cytosol] + H2O [cytosol] + tricosanoic acid [cytosol] → ADP [cytosol] + H+ [cytosol] + Pi [cytosol] + tricosanoic acid [extracellular] | several | - | Abca1 | -
transport of tricosanoic acid (cytosol to extracellular) | tricosanoic acid [extracellular] → tricosanoic acid [cytosol] | several | - | Slc27a6 or Fabp3 or Slc27a1 or Cd36 or Slc27a3 or Fabp2 or Fabp1 or Fabp7 or Fabp5 or Slc27a4 or Fabp6 or Fabp4 or Fabp12 or Fabp9 | -
transport of tridecylic acid (cytosol to lysosome) | tridecylic acid [lysosome] → tridecylic acid [cytosol] | several | - | - | -